L-proline degradation into L-glutamate in Protomyces lactucae-debilis

Class: Amino-acid degradation. Proteins placed by automatic annotation (unreviewed entries).

Sub-pathway: L-glutamate from L-proline
Step 2 of 2: L-glutamate gamma-semialdehyde dehydrogenase (EC 1.2.1.88). Genes: BCR37DRAFT_376569 (A0A1Y2FUB1)
  L-glutamate 5-semialdehyde + NAD(+) + H2O = L-glutamate + NADH + 2 H(+) [RHEA:30235]
